# Caprolactam degradation - Providencia heimbachae
KEGG pathway phei00930
Organism: Providencia heimbachae (Prokaryotes > Bacteria > Enterobacteria > Providencia)
Genes are placed on KEGG's reference pathway by orthology. The organism may not use every step.
Class: Metabolism > Xenobiotics biodegradation and metabolism

[Reactions]
* 6-Hydroxyhexanoic acid => Adipate semialdehyde. 6-Hydroxyhexanoic acid + NADP+ <=> Adipate semialdehyde + NADPH + H+ (R05231, EC 1.1.1.2). Catalysed by alcohol dehydrogenase (NADP+): dkgA (NCTC12003_03169).
* 5-Carboxy-2-pentenoyl-CoA => (3S)-3-Hydroxyadipyl-CoA. 5-Carboxy-2-pentenoyl-CoA + H2O <=> (3S)-3-Hydroxyadipyl-CoA (R06942, EC 4.2.1.17). Catalysed by enoyl-CoA hydratase: echA8_2 (NCTC12003_00250); 3-hydroxyacyl-CoA dehydrogenase / enoyl-CoA hydratase / 3-hydroxybutyryl-CoA epimerase: fadJ (NCTC12003_01506); 3-hydroxyacyl-CoA dehydrogenase / enoyl-CoA hydratase / 3-hydroxybutyryl-CoA epimerase / enoyl-CoA isomerase: fadB (NCTC12003_00591).
* (3S)-3-Hydroxyadipyl-CoA => 3-Oxoadipyl-CoA. (3S)-3-Hydroxyadipyl-CoA + NAD+ <=> 3-Oxoadipyl-CoA + NADH + H+ (R06941, EC 1.1.1.35). Catalysed by 3-hydroxyacyl-CoA dehydrogenase / enoyl-CoA hydratase / 3-hydroxybutyryl-CoA epimerase: fadJ; 3-hydroxyacyl-CoA dehydrogenase / enoyl-CoA hydratase / 3-hydroxybutyryl-CoA epimerase / enoyl-CoA isomerase: fadB.

[Compounds on the reference map, across all species]
Cyclohexanone; Cyclohexylamine; Cyclohexanol; 2-Hydroxycyclohexan-1-one; N-(6-Aminohexanoyl)-6-aminohexanoate; epsilon-Caprolactone; 3-Oxoadipyl-CoA; 6-Aminohexanoate; Cyclohexylsulfamate; 6-Hydroxyhexan-6-olide; trans-1,2-Cyclohexanediol; 1,8-Diazacyclotetradecane-2,9-dione; Adipate semialdehyde; 6-Hydroxyhexanoic acid; Adipate; Cyclohexane-1,2-dione; epsilon-Caprolactam; Cyclohexane; N-Cyclohexylformamide; Cyclohexyl isocyanide; cis-1,2-Cyclohexanediol; Adipyl-CoA; 5-Carboxy-2-pentenoyl-CoA; (3S)-3-Hydroxyadipyl-CoA; [N-(6-Aminohexanoyl)]n; 6-Aminohexanoate cyclic oligomer

[Related pathways]
* Benzoate degradation
